Lipoprotein biosynthesis (signal peptide cleavage) in Pedobacter cryotolerans

Class: Protein modification. Proteins placed by automatic annotation (unreviewed entries).

Other members. Genes: lspA (FA045_06005, A0A4U1C7Z8), lspA (FA045_06050, A0A4V5P196)
